Naphthalene degradation - Frederiksenia canicola
KEGG pathway fcl00626
Organism: Frederiksenia canicola (Prokaryotes > Bacteria > other Gammaproteobacteria > Frederiksenia)
Derived from the reference map by orthology, which does not show that the pathway is active here.
Class: Metabolism > Xenobiotics biodegradation and metabolism

Reactions:
  1-Hydroxymethylnaphthalene => 1-Naphthaldehyde. 1-Hydroxymethylnaphthalene + NAD+ <=> 1-Naphthaldehyde + NADH + H+ (R06917, EC 1.1.1.1). Catalysed by acetaldehyde dehydrogenase / alcohol dehydrogenase: A4G17_05945.
  (2-Naphthyl)methanol => 2-Naphthaldehyde. (2-Naphthyl)methanol + NAD+ <=> 2-Naphthaldehyde + NADH + H+ (R06927, EC 1.1.1.1). Catalysed by acetaldehyde dehydrogenase / alcohol dehydrogenase: A4G17_05945.
